Redox homeostasis > thiol-based redox regulation > thioredoxin activities > Z-type thioredoxin
Davidia involucrata, MapMan bin assignment (PLAZA 5.0)

Identifier: 10.4.3.7
Parent bin: Redox homeostasis > thiol-based redox regulation > thioredoxin activities

Genes assigned to this bin (2):
- Dinv32019
- Dinv44692
